GDP-L-fucose biosynthesis via de novo pathway in Salmonella enterica subsp. arizonae

Class: Nucleotide-sugar biosynthesis. Proteins placed by automatic annotation (unreviewed entries).

Sub-pathway: GDP-L-fucose from GDP-alpha-D-mannose
Step 2 of 2: GDP-L-fucose synthase (EC 1.1.1.271). Genes: fcl (NCTC7307_02099, A0A2X4TKK3)
  GDP-beta-L-fucose + NADP(+) = GDP-4-dehydro-alpha-D-rhamnose + NADPH + H(+) [RHEA:18885]
